Organism: Oryza glaberrima

Inferred computationally, by protein orthology, from the curated rice pathway; names of forms and residue numbers follow that pathway's proteins.

Steps in order:

(1) geranylgeranyl diphosphate+NADPH->dihydrogeranylgeranyl-PP+NADP+
geranylgeranyl diphosphate + NADPH -> dihydrogeranylgeranyl-PP + NADP+
Compartment: plastid stroma
Enzyme or catalyst: LOC127763342, oxidoreductase activity, acting on the CH-CH group of donors, NAD or NADP as acceptor (EC 1.3.1)
Where:
  geranylgeranyl diphosphate = 2-trans,6-trans,10-trans-geranylgeranyl diphosphate
Followed by: step 2

(2) dihydrogeranylgeranyl-PP+NADPH->tetrahydrogeranylgeranyl-PP+NADP+
NADPH + dihydrogeranylgeranyl-PP -> tetrahydrogeranylgeranyl-PP + NADP+
Compartment: plastid stroma
Enzyme or catalyst: LOC127763342, oxidoreductase activity, acting on the CH-CH group of donors, NAD or NADP as acceptor (EC 1.3.1)
Followed by: step 3

(3) tetrahydrogeranylgeranyl-PP+NADPH->phytyl-PP+NADP+
tetrahydrogeranylgeranyl-PP + NADPH -> phytyl-PP + NADP+
Compartment: plastid stroma
Enzyme or catalyst: LOC127763342, oxidoreductase activity, acting on the CH-CH group of donors, NAD or NADP as acceptor (EC 1.3.1)
Where:
  phytyl-PP = (E)-3,7,11,15-tetramethylhexadec-2-en-1-yl diphosphate

Participating genes (1): LOC127763342

Name of the pathway: Phytyl-PP biosynthesis
Plant Reactome R-OGL-1119602; GO: phytyl diphosphate biosynthetic process (GO:0033521)

Parent pathway: Secondary metabolism